Protein export - Staphylococcus ratti
KEGG pathway srai03060
Organism: Staphylococcus ratti (Prokaryotes > Bacteria > Bacilli > Staphylococcus)
Projected from a reference pathway through KEGG orthologs, so not all of it need apply to this organism.
Class: Genetic Information Processing > Folding, sorting and degradation

## Genes
secY2 (LN051_00730): accessory Sec system protein translocase subunit SecY2 [K03076]
secY (LN051_02715): preprotein translocase subunit SecY [K03076]
secE (LN051_10285): preprotein translocase subunit SecE [K03073]
secG (LN051_08785): preprotein translocase subunit SecG [K03075]
secDF (LN051_05255): protein translocase subunit SecDF [K12257]
yajC (LN051_05250): preprotein translocase subunit YajC [K03210]
yidC (LN051_00320): membrane protein insertase YidC [K03217]
yidC (LN051_03335): membrane protein insertase YidC [K03217]
yidC (LN051_08615): membrane protein insertase YidC [K03217]
secA2 (LN051_00750): accessory Sec system translocase SecA2 [K03070; EC 7.4.2.8]
secA (LN051_09265): preprotein translocase subunit SecA [K03070; EC 7.4.2.8]
ffh (LN051_07085): signal recognition particle protein [K03106; EC 3.6.5.4]
ffs (LN051_10700): signal recognition particle sRNA large type [K01983]
ftsY (LN051_07095): signal recognition particle-docking protein FtsY [K03110]
lepB (LN051_08410): signal peptidase I [K03100; EC 3.4.21.89]
lepB (LN051_08415): signal peptidase I [K03100; EC 3.4.21.89]
lspA (LN051_07315): signal peptidase II [K03101; EC 3.4.23.36]
